A KEGG organism pathway
Organism: Sinorhizobium meliloti GR4 (Prokaryotes > Bacteria > Alphaproteobacteria > Sinorhizobium)
The steps and any description are KEGG's general ones. This genome's genes are matched to them by orthology.

## Reaction sequence 1 (genes listed for only part of it)
(1) D-Glyceraldehyde 3-phosphate + Pyruvate <=> 1-Deoxy-D-xylulose 5-phosphate. Pyruvate + D-Glyceraldehyde 3-phosphate <=> 1-Deoxy-D-xylulose 5-phosphate + CO2 (R05636, EC 2.2.1.7). Catalysed by 1-deoxy-D-xylulose-5-phosphate synthase: C770_GR4Chr0879.
(2) 1-Deoxy-D-xylulose 5-phosphate => 2-C-Methyl-D-erythritol 4-phosphate. 2-C-Methyl-D-erythritol 4-phosphate + NADP+ <=> 1-Deoxy-D-xylulose 5-phosphate + NADPH + H+ (R05688, EC 1.1.1.267). Catalysed by 1-deoxy-D-xylulose-5-phosphate reductoisomerase: C770_GR4Chr3126.
(3) 2-C-Methyl-D-erythritol 4-phosphate => 4-(Cytidine 5'-diphospho)-2-C-methyl-D-erythritol. 2-C-Methyl-D-erythritol 4-phosphate + CTP <=> 4-(Cytidine 5'-diphospho)-2-C-methyl-D-erythritol + Diphosphate (R05633, EC 2.7.7.60). Catalysed by 2-C-methyl-D-erythritol 4-phosphate cytidylyltransferase / 2-C-methyl-D-erythritol 2,4-cyclodiphosphate synthase: C770_GR4Chr1476.
(4) 4-(Cytidine 5'-diphospho)-2-C-methyl-D-erythritol => 2-Phospho-4-(cytidine 5'-diphospho)-2-C-methyl-D-erythritol. 4-(Cytidine 5'-diphospho)-2-C-methyl-D-erythritol + ATP <=> 2-Phospho-4-(cytidine 5'-diphospho)-2-C-methyl-D-erythritol + ADP (R05634, EC 2.7.1.148). Catalysed by 4-diphosphocytidyl-2-C-methyl-D-erythritol kinase: C770_GR4Chr0841.
(5) 2-Phospho-4-(cytidine 5'-diphospho)-2-C-methyl-D-erythritol => 2-C-Methyl-D-erythritol 2,4-cyclodiphosphate. 2-Phospho-4-(cytidine 5'-diphospho)-2-C-methyl-D-erythritol <=> 2-C-Methyl-D-erythritol 2,4-cyclodiphosphate + CMP (R05637, EC 4.6.1.12). Catalysed by 2-C-methyl-D-erythritol 4-phosphate cytidylyltransferase / 2-C-methyl-D-erythritol 2,4-cyclodiphosphate synthase: C770_GR4Chr1476.
(6) 2-C-Methyl-D-erythritol 2,4-cyclodiphosphate => 1-Hydroxy-2-methyl-2-butenyl 4-diphosphate. 2-C-Methyl-D-erythritol 2,4-cyclodiphosphate + 2 Reduced ferredoxin <=> 1-Hydroxy-2-methyl-2-butenyl 4-diphosphate + H2O + 2 Oxidized ferredoxin (R08689, EC 1.17.7.1). Catalysed by (E)-4-hydroxy-3-methylbut-2-enyl-diphosphate synthase: C770_GR4Chr3365. Alternatively: 1-Hydroxy-2-methyl-2-butenyl 4-diphosphate + H2O + Oxidized flavodoxin <=> 2-C-Methyl-D-erythritol 2,4-cyclodiphosphate + Reduced flavodoxin (R10859, EC 1.17.7.3). Catalysed by (E)-4-hydroxy-3-methylbut-2-enyl-diphosphate synthase: C770_GR4Chr3365.
(7) 1-Hydroxy-2-methyl-2-butenyl 4-diphosphate => Isopentenyl diphosphate. 1-Hydroxy-2-methyl-2-butenyl 4-diphosphate + 2 Reduced ferredoxin + 2 H+ <=> Isopentenyl diphosphate + 2 Oxidized ferredoxin + H2O (R05884, EC 1.17.7.4). Catalysed by 4-hydroxy-3-methylbut-2-en-1-yl diphosphate reductase: C770_GR4Chr0912.
(8) Isopentenyl diphosphate <=> Dimethylallyl diphosphate. Reaction R01123. No gene is listed for this step.

## Reaction sequence 2 (genes listed for only part of it)
(1) Dimethylallyl diphosphate + Isopentenyl diphosphate => Geranyl diphosphate. Dimethylallyl diphosphate + Isopentenyl diphosphate <=> Diphosphate + Geranyl diphosphate (R01658, EC 2.5.1.1). Catalysed by farnesyl diphosphate synthase: C770_GR4Chr3362.
(2) Geranyl diphosphate + Isopentenyl diphosphate => trans,trans-Farnesyl diphosphate. Geranyl diphosphate + Isopentenyl diphosphate <=> Diphosphate + trans,trans-Farnesyl diphosphate (R02003, EC 2.5.1.10). Catalysed by farnesyl diphosphate synthase: C770_GR4Chr3362.
(3) trans,trans-Farnesyl diphosphate + Isopentenyl diphosphate => Geranylgeranyl diphosphate. Reaction R02061. No gene is listed for this step.

## Further reactions
Acetyl-CoA <=> Acetoacetyl-CoA. 2 Acetyl-CoA <=> CoA + Acetoacetyl-CoA (R00238, EC 2.3.1.9). Catalysed by acetyl-CoA C-acetyltransferase: C770_GR4Chr0530, C770_GR4Chr0885, C770_GR4Chr1732, C770_GR4Chr3357, C770_GR4pC0585.
trans-Anhydromevalonate 5-phosphate => Isopentenyl phosphate. trans-Anhydromevalonate 5-phosphate <=> Isopentenyl phosphate + CO2 (R12895, EC 4.1.1.126). Catalysed by flavin prenyltransferase: C770_GR4pC0692, C770_GR4pD1459.
1-Hydroxy-2-methyl-2-butenyl 4-diphosphate => Dimethylallyl diphosphate. Dimethylallyl diphosphate + 2 Oxidized ferredoxin + H2O <=> 1-Hydroxy-2-methyl-2-butenyl 4-diphosphate + 2 Reduced ferredoxin + 2 H+ (R08210, EC 1.17.7.4). Catalysed by 4-hydroxy-3-methylbut-2-en-1-yl diphosphate reductase: C770_GR4Chr0912.
trans,trans-Farnesyl diphosphate => di-trans,poly-cis-Undecaprenyl diphosphate. trans,trans-Farnesyl diphosphate + 8 Isopentenyl diphosphate <=> di-trans,poly-cis-Undecaprenyl diphosphate + 8 Diphosphate (R06447, EC 2.5.1.31). Catalysed by undecaprenyl diphosphate synthase: C770_GR4Chr1517.
trans,trans-Farnesyl diphosphate => all-trans-Octaprenyl diphosphate. trans,trans-Farnesyl diphosphate + 5 Isopentenyl diphosphate <=> all-trans-Octaprenyl diphosphate + 5 Diphosphate (R09248, EC 2.5.1.90). Catalysed by octaprenyl-diphosphate synthase: C770_GR4Chr0843.

Name of this pathway: Terpenoid backbone biosynthesis - Sinorhizobium meliloti GR4
KEGG pathway smeg00900
Class: Metabolism > Metabolism of terpenoids and polyketides

Terpenoids, also known as isoprenoids, are a large class of natural products consisting of isoprene (C5) units. There are two biosynthetic pathways, the mevalonate pathway and the non-mevalonate pathway or the MEP/DOXP pathway, for the terpenoid building blocks: isopentenyl diphosphate (IPP) and dimethylallyl diphosphate (DMAPP). The action of prenyltransferases then generates higher-order building blocks: geranyl diphosphate (GPP), farsenyl diphosphate (FPP), and geranylgeranyl diphosphate (GGPP), which are the precursors of monoterpenoids (C10), sesquiterpenoids (C15), and diterpenoids (C20), respectively. Condensation of these building blocks gives rise to the precursors of sterols (C30) and carotenoids (C40). The MEP/DOXP pathway is absent in higher animals and fungi, but in green plants the MEP/DOXP and mevalonate pathways co-exist in separate cellular compartments. The MEP/DOXP pathway, operating in the plastids, is responsible for the formation of essential oil monoterpenes and linalyl acetate, some sesquiterpenes, diterpenes, and carotenoids and phytol. The mevalonate pathway, operating in the cytosol, gives rise to triterpenes, sterols, and most sesquiterpenes.
